# Folate biosynthesis - Anopheles arabiensis
KEGG pathway aara00790
Organism: Anopheles arabiensis (Eukaryotes > Animals > Insects > Diptera)
Genes are placed on KEGG's reference pathway by orthology. The organism may not use every step.
Class: Metabolism > Metabolism of cofactors and vitamins

Tetrahydrobiopterin biosynthesis, GTP => BH4 (module M00842, complete in this genome):
1) GTP => Formamidopyrimidine nucleoside triphosphate. GTP + H2O <=> Formamidopyrimidine nucleoside triphosphate (R00428, EC 3.5.4.16). Catalysed by GTP cyclohydrolase IA: Pu (120894811).
2) Formamidopyrimidine nucleoside triphosphate => 2,5-Diaminopyrimidine nucleoside triphosphate. Formamidopyrimidine nucleoside triphosphate + H2O <=> 2,5-Diaminopyrimidine nucleoside triphosphate + Formate (R05046, EC 3.5.4.16). Catalysed by GTP cyclohydrolase IA: Pu.
3) 2,5-Diaminopyrimidine nucleoside triphosphate <=> 2,5-Diamino-6-(5'-triphosphoryl-3',4'-trihydroxy-2'-oxopentyl)-amino-4-oxopyrimidine (R05048, EC 3.5.4.16). Catalysed by GTP cyclohydrolase IA: Pu.
4) 2,5-Diamino-6-(5'-triphosphoryl-3',4'-trihydroxy-2'-oxopentyl)-amino-4-oxopyrimidine => 7,8-Dihydroneopterin 3'-triphosphate. 7,8-Dihydroneopterin 3'-triphosphate + H2O <=> 2,5-Diamino-6-(5'-triphosphoryl-3',4'-trihydroxy-2'-oxopentyl)-amino-4-oxopyrimidine (R04639, EC 3.5.4.16). Catalysed by GTP cyclohydrolase IA: Pu.
5) 7,8-Dihydroneopterin 3'-triphosphate => 6-Pyruvoyltetrahydropterin. 7,8-Dihydroneopterin 3'-triphosphate <=> 6-Pyruvoyltetrahydropterin + Triphosphate (R04286, EC 4.2.3.12). Catalysed by 6-pyruvoyltetrahydropterin/6-carboxytetrahydropterin synthase: purple (120903014).
6) 6-Pyruvoyltetrahydropterin => Tetrahydrobiopterin. Tetrahydrobiopterin + 2 NADP+ <=> 6-Pyruvoyltetrahydropterin + 2 NADPH + 2 H+ (R08208, EC 1.1.1.153). Catalysed by sepiapterin reductase: 120903276.

Molybdenum cofactor biosynthesis, GTP => molybdenum cofactor (module M00880, complete in this genome):
1) GTP => (8S)-3',8-Cyclo-7,8-dihydroguanosine 5'-triphosphate. GTP + S-Adenosyl-L-methionine + Reduced acceptor <=> (8S)-3',8-Cyclo-7,8-dihydroguanosine 5'-triphosphate + 5'-Deoxyadenosine + L-Methionine + Acceptor (R09394, EC 4.1.99.22). Catalysed by GTP 3',8-cyclase / cyclic pyranopterin monophosphate synthase: Mocs1 (120908604).
2) (8S)-3',8-Cyclo-7,8-dihydroguanosine 5'-triphosphate => Precursor Z. (8S)-3',8-Cyclo-7,8-dihydroguanosine 5'-triphosphate + H2O <=> Precursor Z + Diphosphate (R11372, EC 4.6.1.17). Catalysed by GTP 3',8-cyclase / cyclic pyranopterin monophosphate synthase: Mocs1.
3) Precursor Z => Molybdopterin. Precursor Z + 2 Thiocarboxy-[sulfur-carrier protein] <=> Molybdopterin + 2 Sulfur-carrier protein (R09395, EC 2.8.1.12). Catalysed by molybdopterin synthase catalytic subunit: Mocs2B (120896439).
4) Molybdopterin => Adenylated molybdopterin. ATP + Molybdopterin <=> Diphosphate + Adenylated molybdopterin (R09726, EC 2.7.7.75). Catalysed by gephyrin: cin (120896704).
5) Adenylated molybdopterin => Molybdoenzyme molybdenum cofactor. Adenylated molybdopterin + Molybdate <=> Molybdoenzyme molybdenum cofactor + AMP + H2O (R09735, EC 2.10.1.1). Catalysed by gephyrin: cin.

Tetrahydrofolate biosynthesis, GTP => THF (module M00126, partly present):
1) GTP => Formamidopyrimidine nucleoside triphosphate. Reaction R00428 (Pu), as in step 1 of module M00842.
2) Formamidopyrimidine nucleoside triphosphate => 2,5-Diaminopyrimidine nucleoside triphosphate. Reaction R05046 (Pu), as in step 2 of module M00842.
3) 2,5-Diaminopyrimidine nucleoside triphosphate => 2,5-Diamino-6-(5'-triphosphoryl-3',4'-trihydroxy-2'-oxopentyl)-amino-4-oxopyrimidine. Reaction R05048 (Pu), as in step 3 of module M00842.
4) 2,5-Diamino-6-(5'-triphosphoryl-3',4'-trihydroxy-2'-oxopentyl)-amino-4-oxopyrimidine => 7,8-Dihydroneopterin 3'-triphosphate. Reaction R04639 (Pu), as in step 4 of module M00842.
5) 7,8-Dihydroneopterin 3'-triphosphate => Dihydroneopterin phosphate. Reaction R04638. No gene is listed for this step.
6) Dihydroneopterin phosphate => 7,8-Dihydroneopterin. Reaction R04621. No gene is listed for this step.
* Alternative to steps 5-6: 7,8-Dihydroneopterin 3'-triphosphate => 7,8-Dihydroneopterin. 7,8-Dihydroneopterin 3'-triphosphate + 3 H2O <=> 7,8-Dihydroneopterin + 3 Orthophosphate (R04620, EC 3.1.3.1). Catalysed by alkaline phosphatase: 120893905, 120895454, 120896058, 120900472, 120900719, 120900721, 120901182, Alp4 (120901962).
7) 7,8-Dihydroneopterin => 6-(Hydroxymethyl)-7,8-dihydropterin. Reaction R03504. No gene is listed for this step.
8) 6-(Hydroxymethyl)-7,8-dihydropterin => 6-Hydroxymethyl-7,8-dihydropterin diphosphate. Reaction R03503. No gene is listed for this step.
9) From the product of step 7: 6-(Hydroxymethyl)-7,8-dihydropterin => Dihydropteroate. Reaction R03066. No gene is listed for this step.
10) From the product of step 8: 6-Hydroxymethyl-7,8-dihydropterin diphosphate => Dihydropteroate. Reaction R03067. No gene is listed for this step.
11) Dihydropteroate => Dihydrofolate. Reaction R02237. No gene is listed for this step.
12) Dihydrofolate <=> Tetrahydrofolate. Tetrahydrofolate + NAD+ <=> Dihydrofolate + NADH + H+ (R00936, EC 1.5.1.3). Catalysed by dihydrofolate reductase: Dhfr (120904953). Alternatively: Tetrahydrofolate + NADP+ <=> Dihydrofolate + NADPH + H+ (R00939, EC 1.5.1.3). Catalysed by dihydrofolate reductase: Dhfr.

Further reactions:
* 7,8-Dihydroneopterin 3'-triphosphate => 6-Carboxy-5,6,7,8-tetrahydropterin. 7,8-Dihydroneopterin 3'-triphosphate + H2O <=> 6-Carboxy-5,6,7,8-tetrahydropterin + Acetaldehyde + Triphosphate (R09959, EC 4.1.2.50). Catalysed by 6-pyruvoyltetrahydropterin/6-carboxytetrahydropterin synthase: purple.
* Dihydrofolate <=> Folate. Dihydrofolate + NAD+ <=> Folate + NADH + H+ (R02235, EC 1.5.1.3). Catalysed by dihydrofolate reductase: Dhfr.
* Folate => Tetrahydrofolate. Tetrahydrofolate + 2 NAD+ <=> Folate + 2 NADH + 2 H+ (R00937, EC 1.5.1.3). Catalysed by dihydrofolate reductase: Dhfr.
* Folate => Tetrahydrofolate. Tetrahydrofolate + 2 NADP+ <=> Folate + 2 NADPH + 2 H+ (R00940, EC 1.5.1.3). Catalysed by dihydrofolate reductase: Dhfr.
* Dihydrofolate <=> Folate. Dihydrofolate + NADP+ <=> Folate + NADPH + H+ (R02236, EC 1.5.1.3). Catalysed by dihydrofolate reductase: Dhfr.
* 6-Pyruvoyltetrahydropterin => 6-Lactoyl-5,6,7,8-tetrahydropterin. 6-Lactoyl-5,6,7,8-tetrahydropterin + NADP+ <=> 6-Pyruvoyltetrahydropterin + NADPH + H+ (R04285, EC 1.1.1.21). Catalysed by aldehyde reductase: 120899525, 120899526, 120899527, 120899529, 120899530, 120900128, 120903032.
* 6-Lactoyl-5,6,7,8-tetrahydropterin => Tetrahydrobiopterin. Tetrahydrobiopterin + NADP+ <=> 6-Lactoyl-5,6,7,8-tetrahydropterin + NADPH + H+ (R01813, EC 1.1.1.153). Catalysed by sepiapterin reductase: 120903276.
* Tetrahydrobiopterin => 4a-Hydroxytetrahydrobiopterin. L-Phenylalanine + Tetrahydrobiopterin + Oxygen <=> L-Tyrosine + 4a-Hydroxytetrahydrobiopterin (R07211, EC 1.14.16.1). Catalysed by phenylalanine-4-hydroxylase: 120895891.
* 4a-Hydroxytetrahydrobiopterin => Dihydrobiopterin. 4a-Hydroxytetrahydrobiopterin <=> Dihydrobiopterin + H2O (R04734, EC 4.2.1.96). Catalysed by 4a-hydroxytetrahydrobiopterin dehydratase: Pcd (120906642).
* Dihydrobiopterin <=> Tetrahydrobiopterin. Dihydrobiopterin + NADH + H+ <=> Tetrahydrobiopterin + NAD+ (R01793, EC 1.5.1.34). Catalysed by dihydropteridine reductase: Dhpr (120898746).
* Tetrahydrobiopterin => 4a-Hydroxytetrahydrobiopterin. L-Tyrosine + Tetrahydrobiopterin + Oxygen <=> 3,4-Dihydroxy-L-phenylalanine + 4a-Hydroxytetrahydrobiopterin (R07212, EC 1.14.16.2). Catalysed by tyrosine 3-monooxygenase: ple (120908669).
* Tetrahydrobiopterin => 4a-Hydroxytetrahydrobiopterin. L-Tryptophan + Tetrahydrobiopterin + Oxygen <=> 5-Hydroxy-L-tryptophan + 4a-Hydroxytetrahydrobiopterin (R07213, EC 1.14.16.4). Catalysed by tryptophan 5-monooxygenase: Trhn (120896557).
* Dihydrobiopterin <=> Tetrahydrobiopterin. Dihydrobiopterin + NADPH + H+ <=> Tetrahydrobiopterin + NADP+ (R01794, EC 1.5.1.34). Catalysed by dihydropteridine reductase: Dhpr.
* 7,8-Dihydrobiopterin => Tetrahydrobiopterin. Tetrahydrobiopterin + NADP+ <=> 7,8-Dihydrobiopterin + NADPH + H+ (R11765, EC 1.5.1.3). Catalysed by dihydrofolate reductase: Dhfr.
* Sepiapterin => 7,8-Dihydrobiopterin. 7,8-Dihydrobiopterin + NADP+ <=> Sepiapterin + NADPH + H+ (R02975, EC 1.1.1.153). Catalysed by sepiapterin reductase: 120903276.
* 6-Pyruvoyltetrahydropterin => 6-(1'-Hydroxy-2'-oxopropyl)-tetrahydropterin. 6-(1'-Hydroxy-2'-oxopropyl)-tetrahydropterin + NADP+ <=> 6-Pyruvoyltetrahydropterin + NADPH + H+ (R11763, EC 1.1.1.153). Catalysed by sepiapterin reductase: 120903276.
* 6-(1'-Hydroxy-2'-oxopropyl)-tetrahydropterin => Tetrahydrobiopterin. Tetrahydrobiopterin + NADP+ <=> 6-(1'-Hydroxy-2'-oxopropyl)-tetrahydropterin + NADPH + H+ (R11764, EC 1.1.1.21). Catalysed by aldehyde reductase: 120899525, 120899526, 120899527, 120899529, 120899530, 120900128, 120903032.
* Molybdoenzyme molybdenum cofactor => Thio-molybdenum cofactor. Molybdoenzyme molybdenum cofactor + L-Cysteine + Reduced acceptor + H+ <=> Thio-molybdenum cofactor + L-Alanine + H2O + Acceptor (R11583, EC 2.8.1.9). Catalysed by molybdenum cofactor sulfurtransferase: mal (120905783).
* THF-polyglutamate => Tetrahydrofolate. THF-polyglutamate + (n-1) H2O <=> Tetrahydrofolate + (n-1) L-Glutamate (R04242, EC 3.4.19.9). Catalysed by gamma-glutamyl hydrolase: 120896072.

Modules complete in this genome:
* Tetrahydrobiopterin biosynthesis, GTP => BH4 (M00842)
* Molybdenum cofactor biosynthesis, GTP => molybdenum cofactor (M00880)
